Organism: Vanilla planifolia
Source: MapMan bin assignment (PLAZA 5.0)

Genes assigned to this bin (1):
- HPP92_011515

MapMan bin: RNA processing > pre-mRNA splicing > spliceosome-associated non-snRNP MOS4-associated complex (MAC) > associated components > component Bud31
Identifier: 16.2.5.2.9
Parent bin: RNA processing > pre-mRNA splicing > spliceosome-associated non-snRNP MOS4-associated complex (MAC) > associated components
